Pathway: alpha-Linolenic acid metabolism - Candidatus Planktophila dulcis
KEGG pathway plak00592
Organism: Candidatus Planktophila dulcis (Prokaryotes > Bacteria > Actinomycetota > Planktophila)
Genes are placed on KEGG's reference pathway by orthology. The organism may not use every step.
Class: Metabolism > Lipid metabolism

Reactions
- 3-Oxo-OPC8-CoA => OPC6-CoA. OPC6-CoA + Acetyl-CoA <=> CoA + 3-Oxo-OPC8-CoA (R07891, EC 2.3.1.16). Catalysed by acetyl-CoA acyltransferase: A1s21155_04170.
- 3-Oxo-OPC6-CoA => OPC4-CoA. OPC4-CoA + Acetyl-CoA <=> CoA + 3-Oxo-OPC6-CoA (R07895, EC 2.3.1.16). Catalysed by acetyl-CoA acyltransferase: A1s21155_04170.
- 3-Oxo-OPC4-CoA => (+)-7-Isojasmonic acid CoA. (+)-7-Isojasmonic acid CoA + Acetyl-CoA <=> CoA + 3-Oxo-OPC4-CoA (R07899, EC 2.3.1.16). Catalysed by acetyl-CoA acyltransferase: A1s21155_04170.
